RNA polymerase - Sporosarcina pasteurii
KEGG pathway spae03020
Organism: Sporosarcina pasteurii (Prokaryotes > Bacteria > Bacilli > Sporosarcina)
Derived from the reference map by orthology, which does not show that the pathway is active here.
Only part of this genome's gene assignments is listed here.
Class: Genetic Information Processing > Transcription

[Genes]
  E2C16_14380: DNA-directed RNA polymerase subunit alpha [K03040; EC 2.7.7.6]
  rpoB (E2C16_14205): DNA-directed RNA polymerase subunit beta [K03043; EC 2.7.7.6]
  rpoC (E2C16_14210): DNA-directed RNA polymerase subunit beta' [K03046; EC 2.7.7.6]
  rpoE (E2C16_11645): DNA-directed RNA polymerase subunit delta [K03048]
  E2C16_08890: DNA-directed RNA polymerase subunit omega [K03060; EC 2.7.7.6]
